Lipid metabolism > fatty acid biosynthesis > citrate shuttle > MPC pyruvate carrier complex > component MPC2
Arabidopsis thaliana, MapMan bin assignment (PLAZA 5.0)

Identifier: 5.1.1.5.2
Parent bin: Lipid metabolism > fatty acid biosynthesis > citrate shuttle > MPC pyruvate carrier complex

Genes assigned to this bin (3):
- AT4G14695 (Uncharacterized protein family (UPF0041))
- AT4G22310 (Uncharacterized protein family (UPF0041))
- AT4G05590 (pyruvate carrier-like protein)
